# Biotin metabolism - Flavobacterium enshiense
KEGG pathway feh00780
Organism: Flavobacterium enshiense (Prokaryotes > Bacteria > Bacteroidota > Flavobacterium)
Derived from the reference map by orthology, which does not show that the pathway is active here.
Class: Metabolism > Metabolism of cofactors and vitamins

[Biotin biosynthesis, pimeloyl-ACP/CoA => biotin (module M00123, complete in this genome)]
Step 1: Pimeloyl-[acyl-carrier protein] => 8-Amino-7-oxononanoate. Pimeloyl-[acyl-carrier protein] + L-Alanine <=> 8-Amino-7-oxononanoate + Acyl-carrier protein + CO2 (R10124, EC 2.3.1.47). Catalysed by 8-amino-7-oxononanoate synthase: LZF87_02350.
Step 2: New starting compound: Pimeloyl-CoA => 8-Amino-7-oxononanoate. Pimeloyl-CoA + L-Alanine <=> 8-Amino-7-oxononanoate + CoA + CO2 (R03210, EC 2.3.1.47). Catalysed by 8-amino-7-oxononanoate synthase: LZF87_02350.
Step 3: 8-Amino-7-oxononanoate => 7,8-Diaminononanoate. S-Adenosyl-L-methionine + 8-Amino-7-oxononanoate <=> S-Adenosyl-4-methylthio-2-oxobutanoate + 7,8-Diaminononanoate (R03231, EC 2.6.1.62). Catalysed by adenosylmethionine---8-amino-7-oxononanoate aminotransferase: bioA (LZF87_02340).
Step 4: 7,8-Diaminononanoate => Dethiobiotin. ATP + 7,8-Diaminononanoate + CO2 <=> ADP + Orthophosphate + Dethiobiotin (R03182, EC 6.3.3.3). Catalysed by dethiobiotin synthetase: bioD (LZF87_02345).
Step 5: Dethiobiotin => Biotin. Dethiobiotin + Sulfur donor + 2 S-Adenosyl-L-methionine + 2 e- + 2 H+ <=> Biotin + 2 L-Methionine + 2 5'-Deoxyadenosine (R01078, EC 2.8.1.6). Catalysed by biotin synthase: bioB (LZF87_02325).

[Pimeloyl-ACP biosynthesis, BioC-BioH pathway, malonyl-ACP => pimeloyl-ACP (module M00572, partly present)]
Step 1: Malonyl-[acyl-carrier protein] => Malonyl-[acp] methyl ester. Reaction R09543. No gene is listed for this step.
Step 2: Malonyl-[acp] methyl ester => 3-Ketoglutaryl-[acp] methyl ester. Malonyl-[acp] methyl ester + Malonyl-[acyl-carrier protein] <=> 3-Ketoglutaryl-[acp] methyl ester + CO2 + Acyl-carrier protein (R10115, EC 2.3.1.179, 2.3.1.41). Catalysed by 3-oxoacyl-[acyl-carrier-protein] synthase I: LZF87_02200, LZF87_02215, LZF87_02275; 3-oxoacyl-[acyl-carrier-protein] synthase II: fabF (LZF87_04000).
Step 3: 3-Ketoglutaryl-[acp] methyl ester => 3-Hydroxyglutaryl-[acp] methyl ester. 3-Ketoglutaryl-[acp] methyl ester + NADPH + H+ <=> 3-Hydroxyglutaryl-[acp] methyl ester + NADP+ (R10116, EC 1.1.1.100). Catalysed by 3-oxoacyl-[acyl-carrier protein] reductase: fabG (LZF87_02280), fabG (LZF87_10625).
Step 4: 3-Hydroxyglutaryl-[acp] methyl ester => Enoylglutaryl-[acp] methyl ester. 3-Hydroxyglutaryl-[acp] methyl ester <=> Enoylglutaryl-[acp] methyl ester + H2O (R10117, EC 4.2.1.59). Catalysed by 3-hydroxyacyl-[acyl-carrier-protein] dehydratase: LZF87_02170.
Step 5: Enoylglutaryl-[acp] methyl ester => Glutaryl-[acp] methyl ester. Reaction R10118. No gene is listed for this step.
Step 6: Glutaryl-[acp] methyl ester => 3-Ketopimeloyl-[acp] methyl ester. Glutaryl-[acp] methyl ester + Malonyl-[acyl-carrier protein] <=> 3-Ketopimeloyl-[acp] methyl ester + CO2 + Acyl-carrier protein (R10119, EC 2.3.1.179, 2.3.1.41). Catalysed by 3-oxoacyl-[acyl-carrier-protein] synthase I: LZF87_02200, LZF87_02215, LZF87_02275; 3-oxoacyl-[acyl-carrier-protein] synthase II: fabF.
Step 7: 3-Ketopimeloyl-[acp] methyl ester => 3-Hydroxypimeloyl-[acp] methyl ester. 3-Ketopimeloyl-[acp] methyl ester + NADPH + H+ <=> 3-Hydroxypimeloyl-[acp] methyl ester + NADP+ (R10120, EC 1.1.1.100). Catalysed by 3-oxoacyl-[acyl-carrier protein] reductase: fabG.
Step 8: 3-Hydroxypimeloyl-[acp] methyl ester => Enoylpimeloyl-[acp] methyl ester. 3-Hydroxypimeloyl-[acp] methyl ester <=> Enoylpimeloyl-[acp] methyl ester + H2O (R10121, EC 4.2.1.59). Catalysed by 3-hydroxyacyl-[acyl-carrier-protein] dehydratase: LZF87_02170.
Step 9: Enoylpimeloyl-[acp] methyl ester => Pimeloyl-[acyl-carrier protein] methyl ester. Reaction R10122. No gene is listed for this step.
Step 10: Pimeloyl-[acyl-carrier protein] methyl ester => Pimeloyl-[acyl-carrier protein]. Reaction R09725. No gene is listed for this step.

[Further reactions]
8-Amino-7-(carboxyamino)nonanoate => Dethiobiotin. 8-Amino-7-(carboxyamino)nonanoate + ATP <=> Dethiobiotin + ADP + Orthophosphate (R12934, EC 6.3.3.3). Catalysed by dethiobiotin synthetase: bioD.
Biotin => Biotinyl-5'-AMP. ATP + Biotin <=> Diphosphate + Biotinyl-5'-AMP (R01074, EC 6.3.4.15). Catalysed by BirA family transcriptional regulator, biotin operon repressor / biotin---[acetyl-CoA-carboxylase] ligase: LZF87_08105.
Biotinyl-5'-AMP => Holo-[carboxylase]. Biotinyl-5'-AMP + Apo-[carboxylase] <=> AMP + Holo-[carboxylase] (R05145, EC 6.3.4.15). Catalysed by BirA family transcriptional regulator, biotin operon repressor / biotin---[acetyl-CoA-carboxylase] ligase: LZF87_08105.

[Modules complete in this genome]
Biotin biosynthesis, pimeloyl-ACP/CoA => biotin (M00123)
